RNA biosynthesis > RNA polymerase II-dependent transcription > transcription co-activation > SAGA complex > HAT histone acetyltransferase module > component SGF29
Malus domestica, MapMan bin assignment (PLAZA 5.0)

Identifier: 15.3.4.3.1.4
Parent bin: RNA biosynthesis > RNA polymerase II-dependent transcription > transcription co-activation > SAGA complex > HAT histone acetyltransferase module

Genes assigned to this bin (3):
- MD09G1022400
- MD17G1021800
- MD17G1021900
